EMBL GEMs Formosa agariphila KMM 3901 type strain KMM 3901: Aromatic Compounds Degradation, B Ketoadipate pathway
Organism: Formosa agariphila KMM 3901 type strain KMM 3901
4 reactions and 1 gene.
The model file names no subsystems; reactions are grouped by the subsystem or pathway that their identifiers have in BiGG, VMH, KEGG or MetaCyc, so a group may be only a fragment of its pathway.

reaction | equation | compartment | EC | gene rule | PMID
4HBHYOX: 4 hydroxybenzoate NADPHoxygen oxidoreductase  3 hydroxylating | 4-Hydroxybenzoate + H+ + NADPH + O2 → H2O + NADP+ + 3,4-Dihydroxybenzoate | cytosol | 1.14.13.33 | - | -
PCADYOX: Protocatechuate 3 4 dioxygenase | O2 + 3,4-Dihydroxybenzoate → 2 H+ + Cis,cis-Butadiene-1,2,4-tricarboxylate | cytosol | 1.13.11.3 | - | -
MUCCY_kt: MUCCY kt | H+ + Cis,cis-Butadiene-1,2,4-tricarboxylate → 4-Carboxymuconolactone | cytosol | 5.5.1.2 | - | -
OXOAEL: 3-oxoadipate enol-lactone hydrolase | H2O + 5-Oxo-4,5-dihydrofuran-2-acetate → H+ + 3-Oxoadipate | cytosol | 3.1.1.24 | WP_038532405.1 | -